Cellular response to heat stress

Organism: Rattus norvegicus
Source: Reactome R-RNO-3371556; GO: cellular response to heat (GO:0034605)

Inferred computationally, by protein orthology, from the curated human pathway; names of forms and residue numbers follow that pathway's proteins.

PMID: 14972793, 21792930, 8972228, 15044259, 7623826, 8441385, 10488131, 17183480, 23861773, 2793930, 21417720, 18457423, 22158087, 19129477, 16554823, 11005381, 9727490, 17213196, 20628411, 8455624, 9351828, 20965418

Parent pathway: Cellular responses to stress
Child pathways:
- HSF1 activation
- Regulation of HSF1-mediated heat shock response
- HSF1-dependent transactivation

Participating genes (sub-pathways included) (81): A0A8I6AP78, Aaas, Akt1s1, Bag1, Bag2, Bag5, Camk2a, Camk2b, Camk2d, Camk2g, Crebbp, Cryab, Dnajb1, Dnajb6, Dnajc2, Eef1a1, Ep300, Fkbp4, Gsk3b, Hikeshi, Hsbp1, Hsf1, Hsp90aa1, Hsp90ab1, Hspa12a, Hspa12b, Hspa13, Hspa14, Hspa1a, Hspa1b, Hspa1l, Hspa2, Hspa4, Hspa5, Hspa8, Hspa9, Hspb8, Hsph1, Mapk1, Mapk3, Mapkapk2, Mlst8, Mtor, Ndc1, Nup107, Nup133, Nup153, Nup155, Nup160, Nup188, Nup205, Nup210, Nup214, Nup35, Nup37, Nup42, Nup43, Nup50, Nup54, Nup58, Nup62, Nup85, Nup88, Nup93, Nup98, Pom121, Ptges3, Q5U2U8, Rae1, Ranbp2, Rpa1, Rpa2, Rpa3, Rps19bp1, Rptor, Sec13, Sirt1, St13, Tpr, Vcp, Ywhae